A KEGG organism pathway
Organism: Neurospora crassa (Eukaryotes > Fungi > Ascomycetes > Sordariomycetes)
The steps and any description are KEGG's general ones. This genome's genes are matched to them by orthology.

[Reactions]
  Phosphatidylcholine <=> Arachidonate. Phosphatidylcholine + H2O <=> 1-Acyl-sn-glycero-3-phosphocholine + Arachidonate (R01317, EC 3.1.1.4). Catalysed by TAG lipase / steryl ester hydrolase / phospholipase A2 / LPA acyltransferase: NCU09407; cytosolic phospholipase A2: NCU08298.
  Leukotriene A4 => Leukotriene B4. Leukotriene A4 + H2O <=> Leukotriene B4 (R03057, EC 3.3.2.6). Catalysed by leukotriene-A4 hydrolase: NCU06732.
  14,15-EET => 14,15-DHET. 14,15-EET + H2O <=> 14,15-DHET (R07108, EC 3.3.2.10). Catalysed by soluble epoxide hydrolase / lipid-phosphate phosphatase: NCU02924.
  11,12-EET => 11,12-DHET. 11,12-EET + H2O <=> 11,12-DHET (R07109, EC 3.3.2.10). Catalysed by soluble epoxide hydrolase / lipid-phosphate phosphatase: NCU02924.
  8,9-EET => 8,9-DHET. 8,9-EET + H2O <=> 8,9-DHET (R07110, EC 3.3.2.10). Catalysed by soluble epoxide hydrolase / lipid-phosphate phosphatase: NCU02924.
  5,6-EET => 5,6-DHET. 5,6-EET + H2O <=> 5,6-DHET (R07111, EC 3.3.2.10). Catalysed by soluble epoxide hydrolase / lipid-phosphate phosphatase: NCU02924.

Name of this pathway: Arachidonic acid metabolism - Neurospora crassa
KEGG pathway ncr00590
Class: Metabolism > Lipid metabolism
